# Biosynthesis of various plant secondary metabolites - Streptomyces fradiae
KEGG pathway sfb00999
Organism: Streptomyces fradiae (Prokaryotes > Bacteria > Actinomycetota > Streptomyces)
Genes are placed on KEGG's reference pathway by orthology. The organism may not use every step.
Only part of this genome's gene assignments is listed here.
Class: Metabolism > Biosynthesis of other secondary metabolites

## Reactions
  L-Methionine => S-Adenosyl-L-methionine. Orthophosphate + Diphosphate + S-Adenosyl-L-methionine <=> ATP + L-Methionine + H2O (R00177, EC 2.5.1.6). Catalysed by S-adenosylmethionine synthetase: CP974_03780.
  cis-beta-D-Glucosyl-2-hydroxycinnamate => cis-2-Hydroxycinnamate. cis-beta-D-Glucosyl-2-hydroxycinnamate + H2O <=> cis-2-Hydroxycinnamate + D-Glucose (R04998, EC 3.2.1.21). Catalysed by beta-glucosidase: CP974_00755, CP974_08740; beta-glucosidase: CP974_23855.
